Protoheme biosynthesis in Scytalidium lignicola

Class: Porphyrin-containing compound metabolism. Proteins placed by automatic annotation (unreviewed entries).

Sub-pathway: protoheme from protoporphyrin-IX
Step 1 of 1: protoporphyrin ferrochelatase (EC 4.98.1.1). Genes: B7463_g8942 (A0A3E2H1X5)
  heme b + 2 H(+) = protoporphyrin IX + Fe(2+) [RHEA:22584]
